# Vesicle trafficking > endocytic trafficking > ESCRT-mediated sorting > ESCRT-II complex

Organism: Petunia axillaris
Source: MapMan bin assignment (PLAZA 5.0)

Vesicle trafficking > endocytic trafficking > ESCRT-mediated sorting > ESCRT-II complex > component VPS22 (1):
Peaxi162Scf00387g00210

Vesicle trafficking > endocytic trafficking > ESCRT-mediated sorting > ESCRT-II complex > component VPS25 (1):
Peaxi162Scf00052g00336

Vesicle trafficking > endocytic trafficking > ESCRT-mediated sorting > ESCRT-II complex > component VPS36 (1):
Peaxi162Scf00647g00319

Identifier: 22.4.1.2
Parent bin: Vesicle trafficking > endocytic trafficking > ESCRT-mediated sorting
Child terms with annotated genes: Vesicle trafficking > endocytic trafficking > ESCRT-mediated sorting > ESCRT-II complex > component VPS22 (1); Vesicle trafficking > endocytic trafficking > ESCRT-mediated sorting > ESCRT-II complex > component VPS25 (1); Vesicle trafficking > endocytic trafficking > ESCRT-mediated sorting > ESCRT-II complex > component VPS36 (1)
